# Nucleotide excision repair - Janthinobacterium lividum
KEGG pathway jlv03420
Organism: Janthinobacterium lividum (Prokaryotes > Bacteria > Betaproteobacteria > Janthinobacterium)
Projected from a reference pathway through KEGG orthologs, so not all of it need apply to this organism.
Class: Genetic Information Processing > Replication and repair

Genes:
  mfd (G3257_18500): transcription-repair coupling factor [K03723; EC 5.6.2.4]
  uvrA (G3257_00245): excinuclease ABC subunit UvrA [K03701]
  uvrB (G3257_21810): excinuclease ABC subunit UvrB [K03702]
  uvrC (G3257_20515): excinuclease ABC subunit UvrC [K03703]
  G3257_05275: UvrD-helicase domain-containing protein [K03657; EC 5.6.2.4]
  G3257_11145: ATP-dependent helicase [K03657; EC 5.6.2.4]
  polA (G3257_05295): DNA polymerase I [K02335; EC 2.7.7.7]
  ligA (G3257_13650): NAD-dependent DNA ligase LigA [K01972; EC 6.5.1.2]
  G3257_11175: ATP-dependent DNA helicase [K10844; EC 5.6.2.3]
